UMP biosynthesis via de novo pathway in Arsenicitalea aurantiaca

Class: Pyrimidine metabolism. Proteins placed by automatic annotation (unreviewed entries).

Sub-pathway: (S)-dihydroorotate from bicarbonate
Step 1 of 3: carbamoyl-phosphate synthase (glutamine-hydrolyzing) (EC 6.3.5.5); glutaminase (EC 3.5.1.2). Genes: carA (EMQ25_03415, A0A433XLQ8)
  hydrogencarbonate + L-glutamine + 2 ATP + H2O = carbamoyl phosphate + L-glutamate + 2 ADP + phosphate + 2 H(+) [RHEA:18633]
  L-glutamine + H2O = L-glutamate + NH4(+) [RHEA:15889]
Step 1 of 3: carbamoyl-phosphate synthase (glutamine-hydrolyzing) (EC 6.3.5.5); carbamoyl-phosphate synthase (ammonia) (EC 6.3.4.16). Genes: carB (EMQ25_03360, A0A433XLW8)
  hydrogencarbonate + L-glutamine + 2 ATP + H2O = carbamoyl phosphate + L-glutamate + 2 ADP + phosphate + 2 H(+) [RHEA:18633]
  hydrogencarbonate + NH4(+) + 2 ATP = carbamoyl phosphate + 2 ADP + phosphate + 2 H(+) [RHEA:18029]
Step 2 of 3: aspartate carbamoyltransferase (EC 2.1.3.2). Genes: pyrB (EMQ25_07315, A0A433XFS0)
  carbamoyl phosphate + L-aspartate = N-carbamoyl-L-aspartate + phosphate + H(+) [RHEA:20013]
Step 3 of 3: dihydroorotase (EC 3.5.2.3). Genes: pyrC (EMQ25_15605, A0A433X418)
  (S)-dihydroorotate + H2O = N-carbamoyl-L-aspartate + H(+) [RHEA:24296]

Sub-pathway: orotate from (S)-dihydroorotate (quinone route)
Step 1 of 1: dihydroorotate dehydrogenase (quinone) (EC 1.3.5.2). Genes: EMQ25_00620 (A0A433XK97)
  (S)-dihydroorotate + a quinone = orotate + a quinol [RHEA:30187]

Sub-pathway: UMP from orotate
Step 1 of 2: orotate phosphoribosyltransferase (EC 2.4.2.10). Genes: pyrE (EMQ25_15610, A0A433X423)
  orotidine 5'-phosphate + diphosphate = orotate + 5-phospho-alpha-D-ribose 1-diphosphate [RHEA:10380]
Step 2 of 2: orotidine-5'-phosphate decarboxylase (EC 4.1.1.23). Genes: pyrF (EMQ25_12695, A0A433X7Z4)
  orotidine 5'-phosphate + H(+) = UMP + CO2 [RHEA:11596]
